UDP-alpha-D-glucuronate biosynthesis in Pedionomus torquatus

Class: Nucleotide-sugar biosynthesis. Proteins placed by automatic annotation (unreviewed entries).

Sub-pathway: UDP-alpha-D-glucuronate from UDP-alpha-D-glucose
Step 1 of 1: UDP-glucose 6-dehydrogenase (EC 1.1.1.22). Genes: Ugdh (PEDTOR_R10384, A0A7K6NZT5)
  UDP-alpha-D-glucose + 2 NAD(+) + H2O = UDP-alpha-D-glucuronate + 2 NADH + 3 H(+) [RHEA:23596]
